Cell cycle organisation > cytokinesis > preprophase microtubule organization
Tripterygium wilfordii, MapMan bin assignment (PLAZA 5.0)

Identifier: 13.4.1
Parent bin: Cell cycle organisation > cytokinesis
Child terms with annotated genes: Cell cycle organisation > cytokinesis > preprophase microtubule organization > microtubule-associated protein (MOR1) (2); Cell cycle organisation > cytokinesis > preprophase microtubule organization > TON1-TRM-PP2A (TTP) preprophase band formation complex (18); Cell cycle organisation > cytokinesis > preprophase microtubule organization > mitosis division plane protein (TAN1) (2); Cell cycle organisation > cytokinesis > preprophase microtubule organization > microtubule orientation regulator (CLASP) (3); Cell cycle organisation > cytokinesis > preprophase microtubule organization > microtubule orientation-stabilizing factor (SABRE) (2); Cell cycle organisation > cytokinesis > preprophase microtubule organization > microtubule-based motor protein (Kinesin-14) (5)

Cell cycle organisation > cytokinesis > preprophase microtubule organization > microtubule-associated protein (MOR1) (2):
- TWI32G1048
- TWI60G0805

Cell cycle organisation > cytokinesis > preprophase microtubule organization > TON1-TRM-PP2A (TTP) preprophase band formation complex (18):
- TWI60G1021
- TWI18G0652
- TWI15G0393
- TWI09G1039
- TWI32G1361
- TWI63G0288
- TWI15G0764
- TWI53G0054
- TWI60G1393
- TWI34G1456
- TWI32G0306
- TWI81G0648
- TWI34G1990
- TWI79G0703
- TWI53G1348
- TWI31G0283
- TWI81G0794
- TWI18G0342

Cell cycle organisation > cytokinesis > preprophase microtubule organization > mitosis division plane protein (TAN1) (2):
- TWI12G0805
- TWI56G1294

Cell cycle organisation > cytokinesis > preprophase microtubule organization > microtubule orientation regulator (CLASP) (3):
- TWI59G1284
- TWI23G0798
- TWI14G1217

Cell cycle organisation > cytokinesis > preprophase microtubule organization > microtubule orientation-stabilizing factor (SABRE) (2):
- TWI12G0386
- TWI56G0278

Cell cycle organisation > cytokinesis > preprophase microtubule organization > microtubule-based motor protein (Kinesin-14) (5):
TWI39G1256, TWI63G0112, TWI38G1655, TWI38G0006, TWI38G0999
